# Wnt signaling pathway - Formica exsecta (narrow-headed ant)
KEGG pathway fex04310
Organism: Formica exsecta (narrow-headed ant) (Eukaryotes > Animals > Insects > Hymenoptera)
The steps and any description are KEGG's general ones. This genome's genes are matched to them by orthology.
Class: Environmental Information Processing > Signal transduction

Wnt proteins are secreted morphogens that are required for basic developmental processes, such as cell-fate specification, progenitor-cell proliferation and the control of asymmetric cell division, in many different species and organs. There are at least three different Wnt pathways: the canonical pathway, the planar cell polarity (PCP) pathway and the Wnt/Ca2+ pathway. In the canonical Wnt pathway, the major effect of Wnt ligand binding to its receptor is the stabilization of cytoplasmic beta-catenin through inhibition of the bea-catenin degradation complex. Beta-catenin is then free to enter the nucleus and activate Wnt-regulated genes through its interaction with TCF (T-cell factor) family transcription factors and concomitant recruitment of coactivators. Planar cell polarity (PCP) signaling leads to the activation of the small GTPases RHOA (RAS homologue gene-family member A) and RAC1, which activate the stress kinase JNK (Jun N-terminal kinase) and ROCK (RHO-associated coiled-coil-containing protein kinase 1) and leads to remodelling of the cytoskeleton and changes in cell adhesion and motility. WNT-Ca2+ signalling is mediated through G proteins and phospholipases and leads to transient increases in cytoplasmic free calcium that subsequently activate the kinase PKC (protein kinase C) and CAMKII (calcium calmodulin mediated kinase II) and the phosphatase calcineurin.

Interactions and regulation (reference wiring, genes placed by orthology):
  Key: -> activation, -| inhibition, => induced expression, =| repressed expression, --- binding, -+- dissociation, ..> indirect effect, -/- lost interaction, ... state change.
  por -> Wnt2 group (Wnt2, Wnt10, wg, 115233780 [WNT4], 115236648 [WNT5], 115246364 [WNT6], 115235032 [WNT11])
  Wnt2 group -> fz2 group (fz2, fz, 115236445 [FZD4], 115242874 [FZD9_10]); arr
  arr --- fz2 group
  fz2 group ..> dsh
  dsh -| 115244661 [GSK3B]
  dsh --- CkIIalpha/CkIIbeta
  115244661 [GSK3B] -| 115244799 [CTNNB1] (phosphorylation)
  Notum -| Wnt2 group
  115238440 [PKA]/115238441 [PKA]/115245822 [PKA] --- Psn
  115238440 [PKA]/115238441 [PKA]/115245822 [PKA] -| 115244661 [GSK3B]
  115238440 [PKA]/115238441 [PKA]/115245822 [PKA] phosphorylates 115244799 [CTNNB1]
  Psn -> 115244799 [CTNNB1]
  115243112 [CSNK1A] --- Axn; 115244799 [CTNNB1]
  Axn --- 115232756 [CSNK1E]; dsh; 115244661 [GSK3B]; 115236533 [APC]; 115244799 [CTNNB1]
  115236533 [APC] --- 115244799 [CTNNB1]; dsh
  115245292 [MAP3K7] phosphorylates nmo
  Sirt1 -| 115244799 [CTNNB1]
  pont --- 115244799 [CTNNB1]
  shf -| Wnt2 group
  115236983 [BAMBI] -> arr; fz2 group (binding/association)
  115236983 [BAMBI] -> dsh
  115240883 [APCDD1] -| Wnt2 group; arr
  nkd -> dsh
  nkd -| dsh
  dsh ..> Mtl/Rac1/115245065 [RAC1]
  dsh --- Vang; 115241503 [PRICKLE]
  115241503 [PRICKLE] --- Vang
  Mtl/Rac1/115245065 [RAC1] -> bsk
  115236533 [APC] --- SkpA
  SkpA --- 115240629 [TBL1]
  115240629 [TBL1] --- 115236533 [APC]
  115240629 [TBL1] ubiquitinates 115244799 [CTNNB1]
  115233617 [SIAH1] --- 115241095 [CACYBP]; 115244799 [CTNNB1]
  115241095 [CACYBP] --- SkpA
  slmb ubiquitinates 115244799 [CTNNB1]
  slmb --- SkpA
  SkpA --- Cul1
  Cul1 --- Roc1a
  Rho1 ..> bsk
  Rho1 -+- DAAM
  DAAM --- dsh
  115235032 [WNT11] -> fz2 group
  fz2 group --- dlp; Ror; dnt/115234666 [RYK]
  115236648 [WNT5] -> fz2 group
  fz2 group ..> Plc21C/115233798 [PLCB]/115236094 [PLCB]
  Plc21C/115233798 [PLCB]/115236094 [PLCB] is linked to CaMKII, 115246320 [PPP3C]/115238078 [PPP3R] and Pkc53E via Calcium cation

Genes:
  por (115232774): protein-serine O-palmitoleoyltransferase porcupine [K00181; EC 2.3.1.250]
  wg (115246403): protein Wnt-1 [K03209]
  115233780: protein Wnt-4-like isoform X1 [K00408]
  115236648: protein Wnt-5b-like isoform X1 [K00444]
  115246364: protein Wnt-6-like [K00445]
  Wnt2 (115235012): protein Wnt-7b [K00572]
  Wnt10 (115246363): protein Wnt-10a [K01357]
  115235032: protein Wnt-11b-like [K01384]
  Notum (115245218): palmitoleoyl-protein carboxylesterase NOTUM [K19882; EC 3.1.1.98]
  shf (115243529): protein shifted isoform X1 [K01691]
  dally (115243004): division abnormally delayed protein [K02306]
  rk (115246103): LOW QUALITY PROTEIN: lutropin-choriogonadotropic hormone receptor-like [K08399]
  fz (115233550): frizzled-7 [K02432]
  115236445: frizzled-4 [K02354]
  fz2 (115240784): frizzled-2 [K02375]
  115242874: frizzled-9-like [K02842]
  arr (115244030): low-density lipoprotein receptor-related protein 6 [K03068]
  115236983: uncharacterized protein LOC115236983 [K10162]
  115240883: uncharacterized protein LOC115240883 isoform X1 [K25812]
  115232756: casein kinase I-like isoform X1 [K08960; EC 2.7.11.1]
  dsh (115233033): segment polarity protein dishevelled homolog DVL-3 isoform X1 [K02353]
  CkIIalpha (115236753): casein kinase II subunit alpha isoform X1 [K03097; EC 2.7.11.1]
  CkIIbeta (115245198): casein kinase II subunit beta isoform X1 [K03115]
  nkd (115233908): protein naked cuticle [K03213]
  115244661: glycogen synthase kinase-3 beta-like isoform X1 [K03083; EC 2.7.11.26]
  115244799: armadillo segment polarity protein [K02105]
  Axn (115240338): axin-2 isoform X1 [K02157]
  115236533: uncharacterized protein LOC115236533 isoform X1 [K02085]
  115243112: casein kinase I isoform X1 [K08957; EC 2.7.11.1]
  Cby (115235953): protein chibby homolog 1 [K23402]
  115238999: colorectal mutant cancer protein isoform X1 [K26734]
  Sirt1 (115232890): NAD-dependent protein deacetylase sirtuin-1 [K11411; EC 2.3.1.286]
  CtBP (115233358): C-terminal-binding protein isoform X1 [K04496; EC 1.1.1.428]
  gro (115235418): LOW QUALITY PROTEIN: protein groucho-like [K04497]
  115237531: protein groucho-like [K04497]
  115237566: protein groucho-like isoform X1 [K04497]
  p120ctn (115243548): catenin delta-2 [K23491]
  115240162: CREB-binding protein-like [K04498; EC 2.3.1.48]
  pont (115238703): ruvB-like 1 [K04499; EC 5.6.2.4]
  Med (115234205): mothers against decapentaplegic homolog 4 isoform X1 [K04501]
  Smox (115233168): mothers against decapentaplegic homolog 3 [K23605]
  115245292: mitogen-activated protein kinase kinase kinase 7-like [K04427; EC 2.7.11.25]
  nmo (115238610): serine/threonine-protein kinase NLK [K04468; EC 2.7.11.24]
  Myc (115237099): uncharacterized protein LOC115237099 [K04377]
  Jra (115236485): transcription factor AP-1 [K04448]
  CycD (115235440): G1/S-specific cyclin-D2 [K10151]
  Psn (115240618): presenilin-2 [K04505; EC 3.4.23.-]
  115238440: cAMP-dependent protein kinase catalytic subunit 1 [K04345; EC 2.7.11.11]
  115238441: cAMP-dependent protein kinase catalytic subunit 1 [K04345; EC 2.7.11.11]
  115245822: cAMP-dependent protein kinase catalytic subunit beta-like [K04345; EC 2.7.11.11]
  115241095: calcyclin-binding protein [K04507]
  SkpA (115245977): S-phase kinase-associated protein 1 isoform X1 [K03094]
  115240629: F-box-like/WD repeat-containing protein TBL1XR1 [K04508]
  slmb (115240474): beta-TrCP isoform X1 [K03362]
  Cul1 (115237001): cullin-1 [K03347]
  Roc1a (115233657): RING-box protein 1A [K03868; EC 2.3.2.32]
  dlp (115241380): glypican-6 [K08110]
  Ror (115237334): tyrosine-protein kinase transmembrane receptor Ror isoform X1 [K05122; EC 2.7.10.1]
  115234666: tyrosine-protein kinase Drl-like isoform X1 [K05128; EC 2.7.10.1]
  dnt (115234679): tyrosine-protein kinase Dnt [K05128; EC 2.7.10.1]
  Vang (115240370): vang-like protein 1 [K04510]
  115241503: prickle planar cell polarity protein 3-like [K04511]
  DAAM (115239160): disheveled-associated activator of morphogenesis 1 isoform X1 [K04512]
  Rho1 (115242671): ras-like GTP-binding protein Rho1 isoform X1 [K04513]
  Mtl (115235667): ras-related C3 botulinum toxin substrate 1 isoform X1 [K04392]
  Rac1 (115236267): ras-related protein Rac1 [K04392]
  115245065: ras-like GTP-binding protein RhoL [K04392]
  bsk (115235148): stress-activated protein kinase JNK isoform X1 [K04440; EC 2.7.11.24]
  115233798: 1-phosphatidylinositol 4,5-bisphosphate phosphodiesterase-like isoform X1 [K05858; EC 3.1.4.11]
  115236094: 1-phosphatidylinositol 4,5-bisphosphate phosphodiesterase-like isoform X1 [K05858; EC 3.1.4.11]
  Plc21C (115243139): 1-phosphatidylinositol 4,5-bisphosphate phosphodiesterase classes I and II isoform X1 [K05858; EC 3.1.4.11]
  CaMKII (115244580): calcium/calmodulin-dependent protein kinase type II alpha chain isoform X1 [K04515; EC 2.7.11.17]
  115246320: serine/threonine-protein phosphatase 2B catalytic subunit 2-like isoform X1 [K04348; EC 3.1.3.16]
  115238078: calcineurin subunit B type 2 [K06268]
  Pkc53E (115243668): protein kinase C, brain isozyme isoform X1 [K02677; EC 2.7.11.13]
  115233617: uncharacterized protein LOC115233617 [K04506; EC 2.3.2.27]
